Cell cycle organisation > DNA replication > elongation > DNA-tracking platform
Lolium perenne, MapMan bin assignment (PLAZA 5.0)

Identifier: 13.2.3.4
Parent bin: Cell cycle organisation > DNA replication > elongation
Child terms with annotated genes: Cell cycle organisation > DNA replication > elongation > DNA-tracking platform > sliding clamp protein (PCNA) (1); Cell cycle organisation > DNA replication > elongation > DNA-tracking platform > PCNA sliding clamp loader complex (6)

Cell cycle organisation > DNA replication > elongation > DNA-tracking platform > sliding clamp protein (PCNA) (1):
- V3.Lp_chr6_0G20112

Cell cycle organisation > DNA replication > elongation > DNA-tracking platform > PCNA sliding clamp loader complex (6):
V3.Lp_chr7_0.1G7652, V3.Lp_chr4_0G4048, V3.Lp_chr2_0G19438, V3.Lp_chr5_0G6956, V3.Lp_chr4_0G15326, V3.Lp_chr6_0G17408
